Toll-like receptor signaling pathway - Embiotoca jacksoni (black perch)
KEGG pathway eja04620
Organism: Embiotoca jacksoni (black perch) (Eukaryotes > Animals > Fishes > other Teleostei)
Derived from the reference map by orthology, which does not show that the pathway is active here.
Class: Organismal Systems > Immune system

Specific families of pattern recognition receptors are responsible for detecting microbial pathogens and generating innate immune responses. Toll-like receptors (TLRs) are membrane-bound receptors identified as homologs of Toll in Drosophila. Mammalian TLRs are expressed on innate immune cells, such as macrophages and dendritic cells, and respond to the membrane components of Gram-positive or Gram-negative bacteria. Pathogen recognition by TLRs provokes rapid activation of innate immunity by inducing production of proinflammatory cytokines and upregulation of costimulatory molecules. TLR signaling pathways are separated into two groups: a MyD88-dependent pathway that leads to the production of proinflammatory cytokines with quick activation of NF-{kappa}B and MAPK, and a MyD88-independent pathway associated with the induction of IFN-beta and IFN-inducible genes, and maturation of dendritic cells with slow activation of NF-{kappa}B and MAPK.

Interactions and regulation (reference wiring, genes placed by orthology):
- Key: -> activation, -| inhibition, => induced expression, =| repressed expression, --- binding, -+- dissociation, ..> indirect effect, -/- lost interaction, ... state change.
- tlr1 --- tlr18/tlr2
- tlr18/tlr2 -> rac1a/138198043 [RAC1]; the complex of myd88 + tollip + tirap
- rac1a/138198043 [RAC1] -> pik3cd group (pik3cd, pik3cb, pik3r3b, pik3r2, pik3r1, 138192213 [PIK3CA_B_D], 138200407 [PIK3CA_B_D], 138215283 [PIK3CA_B_D], 138194702 [PIK3R1_2_3], 138200542 [PIK3R1_2_3], 138207343 [PIK3R1_2_3])
- pik3cd group -> akt2 group (akt2, akt1, akt3b, 138195209 [AKT], 138207656 [AKT]) (indirect effect)
- akt2 group -> nfkb1/rela (indirect effect)
- nfkb1/rela => tnfa; 138215964 [IL1B]; il6; il12a group (il12a, il12b2, il12bb, il12ba, 138202926 [IL12A]); 138209342 [IL8]/138211980 [IL8]; 138206104 [CCL4]
- 138202687 [TLR6] --- tlr18/tlr2
- myd88 -> fadd; the complex of irak1 + irak4
- fadd -> casp10/casp8/138207360 [CASP8]
- the complex of irak1 + irak4 -> traf6
- traf6 -> map3k7/138194643 [MAP3K7]; irf5
- map3k7/138194643 [MAP3K7] -> ikbkb; map2k6/138197955 [MAP2K6]; map2k4b/map2k4a/map2k7 (phosphorylation)
- ikbkb phosphorylates nfkbiaa/nfkbiab
- nfkbiaa/nfkbiab -| nfkb1/rela
- map2k4b/map2k4a/map2k7 phosphorylates mapk8a group (mapk8a, mapk8b, mapk10, mapk9)
- mapk8a group phosphorylates fosab group (fosab, fosaa, jun, june, 138193817 [FOS], 138207467 [JUN])
- fosab group => tnfa; 138215964 [IL1B]; il6; il12a group; 138209342 [IL8]/138211980 [IL8]; 138206104 [CCL4]
- map2k6/138197955 [MAP2K6] phosphorylates mapk13 group (mapk13, mapk14a, mapk11, mapk12b, mapk14b, mapk12a, 138193355 [P38])
- mapk13 group -> fosab group
- irf5 => tnfa; 138215964 [IL1B]; il6; il12a group; 138209342 [IL8]/138211980 [IL8]; ifnphi1/138204511 [IFNA]/138204877 [IFNA]
- irf5 is linked to 138206104 [CCL4] (relation type not given)
- the complex of myd88 + tirap -> traf6
- tab1 --- tab2; map3k7/138194643 [MAP3K7]
- the complex of ikbkb + 138195412 [IKBKA]/138204651 [IKBKA] + ikbkg -> nfkb1
- ripk1l -| traf6
- map3k8 -| nfkb1
- map3k8 phosphorylates map2k1/map2k2a/map2k2b
- map2k1/map2k2a/map2k2b phosphorylates mapk3/mapk1
- mapk3/mapk1 -> fosab group
- tlr3 -> ticam1
- ticam1 -> traf3; the complex of traf6 + ripk1l
- the complex of traf6 + ripk1l -> map3k7/138194643 [MAP3K7]
- traf3 -> the complex of tbk1 + ikbke
- the complex of tbk1 + ikbke -> irf7; irf3 (phosphorylation)
- irf7 => ifnphi1/138204511 [IFNA]/138204877 [IFNA]
- irf3 => cd40/138194066 [TNFRSF5]; 138201165 [CD80]; 138197234 [CD86]; 138211979 [CXCL11]; 138195402 [CXCL9]
- tlr9/tlr7/138200927 [TLR8] --- myd88
- myd88 -> irak1
- irak4 --- traf6
- irak4 -> irak1 (phosphorylation)
- irak1 -> irf7 (phosphorylation)
- traf6 -> irf7 (phosphorylation)
- 138195412 [IKBKA]/138204651 [IKBKA] phosphorylates irf7
- ifnphi1/138204511 [IFNA]/138204877 [IFNA] -> 138201173 [IFNAR2]
- 138201173 [IFNAR2] -> jak1; tyk2
- tyk2 -> the complex of irf9 + stat2 + stat1a/138201418 [STAT1]
- the complex of irf9 + stat2 + stat1a/138201418 [STAT1] => 138211979 [CXCL11]
- jak1 -> the complex of irf9 + stat2 + stat1a/138201418 [STAT1]
- stat1a/138201418 [STAT1] => 138195402 [CXCL9]

Genes:
- 138192213: phosphatidylinositol 4,5-bisphosphate 3-kinase catalytic subunit alpha isoform [K00922; EC 2.7.1.153]
- pik3cd (138192793): (RefSeq) phosphatidylinositol 4,5-bisphosphate 3-kinase catalytic subunit delta isoform [K00922; EC 2.7.1.153]
- pik3cb (138197029): (RefSeq) phosphatidylinositol 4,5-bisphosphate 3-kinase catalytic subunit beta isoform [K00922; EC 2.7.1.153]
- 138200407: phosphatidylinositol 4,5-bisphosphate 3-kinase catalytic subunit alpha isoform-like [K00922; EC 2.7.1.153]
- 138215283: phosphatidylinositol 4,5-bisphosphate 3-kinase catalytic subunit alpha isoform-like isoform X1 [K00922; EC 2.7.1.153]
- ctsk (138213783): (RefSeq) cathepsin K [K01371; EC 3.4.22.38]
- ctss1 (138214411): (RefSeq) cathepsin S, ortholog 1 [K01371; EC 3.4.22.38]
- fadd (138215666): FAS-associated death domain protein [K02373]
- nfkb1 (138194914): nuclear factor NF-kappa-B p105 subunit isoform X1 [K02580]
- 138194702: phosphoinositide-3-kinase regulatory subunit alpha/beta/delta [K02649]
- pik3r3b (138200334): phosphoinositide-3-kinase regulatory subunit alpha/beta/delta [K02649]
- 138200542: phosphoinositide-3-kinase regulatory subunit alpha/beta/delta [K02649]
- pik3r2 (138202775): phosphoinositide-3-kinase regulatory subunit alpha/beta/delta [K02649]
- pik3r1 (138204876): phosphoinositide-3-kinase regulatory subunit alpha/beta/delta [K02649]
- 138207343: phosphoinositide-3-kinase regulatory subunit alpha/beta/delta [K02649]
- ripk1l (138203000): receptor-interacting serine/threonine-protein kinase 1 isoform X1 [K02861; EC 2.7.11.1]
- tnfa (138214584): tumor necrosis factor a (TNF superfamily, member 2) [K03156]
- cd40 (138193637): tumor necrosis factor receptor superfamily member 5 [K03160]
- 138194066: tumor necrosis factor receptor superfamily member 5 [K03160]
- traf3 (138205094): TNF receptor-associated factor 3 [K03174]
- traf6 (138208093): TNF receptor-associated factor 6 [K03175; EC 2.3.2.27]
- map2k1 (138205751): (RefSeq) dual specificity mitogen-activated protein kinase kinase 1 [K04368; EC 2.7.12.2]
- map2k2a (138198672): (RefSeq) dual specificity mitogen-activated protein kinase kinase 2a [K04369; EC 2.7.12.2]
- map2k2b (138202834): (RefSeq) dual specificity mitogen-activated protein kinase kinase 2b [K04369; EC 2.7.12.2]
- mapk3 (138198379): mitogen-activated protein kinase 3 [K04371; EC 2.7.11.24]
- mapk1 (138215742): mitogen-activated protein kinase 1 [K04371; EC 2.7.11.24]
- 138193817: proto-oncogene protein c-fos [K04379]
- fosab (138193818): proto-oncogene protein c-fos [K04379]
- fosaa (138199855): proto-oncogene protein c-fos [K04379]
- 138198043: Ras-related C3 botulinum toxin substrate 1 [K04392]
- rac1a (138202161): Ras-related C3 botulinum toxin substrate 1 [K04392]
- casp10 (138200896): caspase-8 isoform X1 [K04398; EC 3.4.22.61]
- casp8 (138207359): caspase-8 [K04398; EC 3.4.22.61]
- 138207360: caspase-8-like [K04398; EC 3.4.22.61]
- tab1 (138209022): LOW QUALITY PROTEIN: TGF-beta-activated kinase 1 and MAP3K7-binding protein 1 [K04403]
- tab2 (138205519): TGF-beta-activated kinase 1 and MAP3K7-binding protein 2 isoform X1 [K04404]
- map3k8 (138199309): (RefSeq) mitogen-activated protein kinase kinase kinase 8 [K04415; EC 2.7.11.25]
- 138194643: mitogen-activated protein kinase kinase kinase 7-like [K04427; EC 2.7.11.25]
- map3k7 (138205583): mitogen-activated protein kinase kinase kinase 7 isoform X1 [K04427; EC 2.7.11.25]
- map2k4b (138202318): (RefSeq) dual specificity mitogen-activated protein kinase kinase 4b isoform X1 [K04430; EC 2.7.12.2]
- map2k4a (138207939): (RefSeq) dual specificity mitogen-activated protein kinase kinase 4a isoform X1 [K04430; EC 2.7.12.2]
- map2k7 (138208697): (RefSeq) dual specificity mitogen-activated protein kinase kinase 7 isoform X1 [K04431; EC 2.7.12.2]
- 138197955: dual specificity mitogen-activated protein kinase kinase 6-like [K04433; EC 2.7.12.2]
- map2k6 (138204622): (RefSeq) dual specificity mitogen-activated protein kinase kinase 6 isoform X1 [K04433; EC 2.7.12.2]
- mapk8a (138195395): mitogen-activated protein kinase 8 isoform X1 [K04440; EC 2.7.11.24]
- mapk8b (138202248): mitogen-activated protein kinase 8 isoform X1 [K04440; EC 2.7.11.24]
- mapk10 (138210882): mitogen-activated protein kinase 10 isoform X1 [K04440; EC 2.7.11.24]
- mapk9 (138211006): mitogen-activated protein kinase 9 isoform X1 [K04440; EC 2.7.11.24]
- mapk13 (138192631): mitogen-activated protein kinase 13 [K04441; EC 2.7.11.24]
- mapk14a (138192746): mitogen-activated protein kinase 14A isoform X1 [K04441; EC 2.7.11.24]
- 138193355: mitogen-activated protein kinase 14A [K04441; EC 2.7.11.24]
- mapk11 (138202541): mitogen-activated protein kinase 11 [K04441; EC 2.7.11.24]
- mapk12b (138202700): mitogen-activated protein kinase 12b [K04441; EC 2.7.11.24]
- mapk14b (138202980): mitogen-activated protein kinase 14B isoform X1 [K04441; EC 2.7.11.24]
- mapk12a (138206726): mitogen-activated protein kinase 12 [K04441; EC 2.7.11.24]
- jun (138198584): transcription factor Jun isoform X1 [K04448]
- 138207467: transcription factor AP-1 [K04448]
- june (138210089): junE proto-oncogene, AP-1 transcription factor subunit [K04448]
- 138195209: RAC-gamma serine\/threonine-protein kinase isoform X1 [K04456; EC 2.7.11.1]
- akt2 (138197153): (RefSeq) RAC-beta serine\/threonine-protein kinase [K04456; EC 2.7.11.1]
- akt1 (138199796): (RefSeq) RAC-alpha serine\/threonine-protein kinase isoform X1 [K04456; EC 2.7.11.1]
- 138207656: RAC-beta serine\/threonine-protein kinase-like [K04456; EC 2.7.11.1]
- akt3b (138208632): (RefSeq) RAC-gamma serine\/threonine-protein kinase [K04456; EC 2.7.11.1]
- 138195412: inhibitor of nuclear factor kappa-B kinase subunit alpha-like isoform X1 [K04467; EC 2.7.11.10]
- 138204651: inhibitor of nuclear factor kappa-B kinase subunit alpha-like isoform X1 [K04467; EC 2.7.11.10]
- 138215964: interleukin 1 beta [K04519]
- irf9 (138204241): interferon regulatory factor 9 [K04693]
- myd88 (138204297): myeloid differentiation primary response protein MyD88 [K04729]
- irak1 (138215556): (RefSeq) interleukin-1 receptor-associated kinase 1 [K04730; EC 2.7.11.1]
- irak4 (138206084): interleukin-1 receptor-associated kinase 4 isoform X1 [K04733; EC 2.7.11.1]
- nfkbiaa (138203631): nuclear factor of kappa light polypeptide gene enhancer in B-cells inhibitor, alpha a [K04734]
- nfkbiab (138212562): nuclear factor of kappa light polypeptide gene enhancer in B-cells inhibitor, alpha b [K04734]
- rela (138204028): LOW QUALITY PROTEIN: transcription factor p65 [K04735]
- 138201173: interferon receptor 2 [K05131]
- tlr1 (138211356): toll-like receptor 1 [K05398]
- bpifcl (138192981): lipopolysaccharide-binding protein [K05399]
- tlr3 (138209447): toll-like receptor 3 [K05401]
- tollip (138212484): toll-interacting protein [K05402]
- tirap (138196902): toll-interleukin 1 receptor (TIR) domain-containing adaptor protein [K05403]
- tlr9 (138192955): toll-like receptor 7 [K05404]
- tlr7 (138200926): toll-like receptor 7 [K05404]
- il6 (138214706): interleukin-6 [K05405]
- il12a (138196939): interleukin 12A [K05406]
- 138202926: interleukin 12A [K05406]
- tbk1 (138192186): serine/threonine-protein kinase TBK1 [K05410; EC 2.7.11.10]
- irf3 (138202030): interferon regulatory factor 3 [K05411]
- 138201165: CD80 antigen [K05412]
- 138197234: CD86 antigen [K05413]
- 138204511: interferon alpha [K05414]
- 138204877: interferon alpha [K05414]
- ifnphi1 (138207730): interferon phi 1 [K05414]
- 138195402: C-X-C motif chemokine 9 [K05416]
- il12b2 (138191742): interleukin 12B [K05425]
- il12bb (138196251): interleukin 12B [K05425]
- il12ba (138211380): interleukin 12B [K05425]
- ticam1 (138202870): TIR domain-containing adapter molecule 1 [K05842]
- ikbkb (138215773): inhibitor of nuclear factor kappa-B kinase subunit beta [K07209; EC 2.7.11.10]
- ikbkg (138210232): NF-kappa-B essential modulator isoform X1 [K07210]
- ikbke (138202650): inhibitor of nuclear factor kappa-B kinase subunit epsilon [K07211; EC 2.7.11.10]
- irf5 (138195793): interferon regulatory factor 5 [K09446]
- irf7 (138205736): interferon regulatory factor 7 isoform X1 [K09447]
- 138209342: interleukin 8 [K10030]
- 138211980: interleukin 8 [K10030]
- tlr18 (138213779): toll-like receptor 2 [K10159]
- tlr2 (138214185): toll-like receptor 2 [K10159]
- 138202687: toll-like receptor 6 [K10169]
- 138200927: toll-like receptor 8 [K10170]
- jak1 (138200460): LOW QUALITY PROTEIN: tyrosine-protein kinase JAK1 [K11217; EC 2.7.10.2]
- tyk2 (138197852): non-receptor tyrosine-protein kinase TYK2 [K11219; EC 2.7.10.2]
- 138201418: signal transducer and activator of transcription 1 [K11220]
- stat1a (138206927): signal transducer and activator of transcription 1a isoform X1 [K11220]
- stat2 (138201408): signal transducer and activator of transcription 2 isoform X1 [K11221]
- 138211979: C-X-C motif chemokine 11 [K12672]
- 138206104: C-C motif chemokine 4 [K12964]
